# Photosynthesis > photophosphorylation > chlororespiration > NADH dehydrogenase-like (NDH) complex > electron donor-binding subcomplex E > component NdhU

Organism: Oryza sativa Japonica Group
Source: MapMan bin assignment (MapMan store resource 541)

Genes assigned to this bin (1):
- LOC4352264 (NAD(P)H-quinone oxidoreductase subunit U, chloroplastic)

Identifier: 1.1.8.1.5.3
Parent bin: Photosynthesis > photophosphorylation > chlororespiration > NADH dehydrogenase-like (NDH) complex > electron donor-binding subcomplex E
